L-threonine biosynthesis in Yersinia pseudotuberculosis IP 32953

Class: Amino-acid biosynthesis. Proteins placed by automatic annotation (unreviewed entries).

Sub-pathway: L-threonine from L-aspartate
Step 1 of 5: aspartate kinase (EC 2.7.2.4). Genes: lysC (YPTB3650, Q664W8)
  L-aspartate + ATP = 4-phospho-L-aspartate + ADP [RHEA:23776]
Step 1 of 5: aspartate kinase (EC 2.7.2.4); homoserine dehydrogenase (EC 1.1.1.3). Genes: thrA (YPTB0602, Q66ET9), metM (YPTB0106, Q66G76)
  L-aspartate + ATP = 4-phospho-L-aspartate + ADP [RHEA:23776]
  L-homoserine + NAD(+) = L-aspartate 4-semialdehyde + NADH + H(+) [RHEA:15757]
  L-homoserine + NADP(+) = L-aspartate 4-semialdehyde + NADPH + H(+) [RHEA:15761]
Step 2 of 5: aspartate-semialdehyde dehydrogenase (EC 1.2.1.11). Genes: asd (YPTB3790, Q664H9)
  L-aspartate 4-semialdehyde + phosphate + NADP(+) = 4-phospho-L-aspartate + NADPH + H(+) [RHEA:24284]
Step 5 of 5: threonine synthase (EC 4.2.3.1). Genes: thrC (YPTB0604, Q66ET7)
  O-phospho-L-homoserine + H2O = L-threonine + phosphate [RHEA:10840]
